# Multi-process regulation

Organism: Ananas comosus
Source: MapMan bin assignment (PLAZA 5.0)

Multi-process regulation > circadian clock system (32):
Aco013137, Aco023196, LOC109723040, Aco010326, Aco003951, Aco019519, LOC109713521, LOC109716912, Aco011012, Aco000131, LOC109703628, Aco021178, LOC109713355, LOC109714145, Aco007259, Aco016038, Aco009476, Aco013238, Aco028506, Aco001519, Aco029094, Aco009568, Aco017509, LOC109708786, Aco002806,
Aco010838, Aco030106, LOC109713342, LOC109725818, LOC109728581, LOC109722159, LOC109722642

Multi-process regulation > TOR (Target Of Rapamycin) signalling (10):
Aco002506, Aco020124, Aco004511, Aco017047, LOC109712291, Aco007098, Aco005799, Aco017235, LOC109723903, LOC109720881

Multi-process regulation > UPR (Unfolded Protein Response) signalling (20):
- Aco005492
- Aco015782
- LOC109715677 (uncharacterized LOC109715677)
- LOC109709150 (bZIP transcription factor 39-like)
- LOC109710951 (uncharacterized LOC109710951)
- LOC109724579 (bZIP transcription factor 50)
- Aco002031
- LOC109713770 (uncharacterized LOC109713770)
- Aco013686
- LOC109713379 (uncharacterized LOC109713379)
- Aco005498
- Aco002034
- Aco015785
- LOC109728833 (BAG family molecular chaperone regulator 7)
- LOC109718363 (subtilisin-like protease SBT6.1)
- LOC109708638 (uncharacterized LOC109708638)
- LOC109709517 (uncharacterized LOC109709517)
- LOC109715697 (uncharacterized LOC109715697)
- LOC109721543 (uncharacterized LOC109721543)
- LOC109727615 (BAG family molecular chaperone regulator 7-like)

Multi-process regulation > RAM (Regulation of Ace2 and Morphogenesis) signalling (12):
- Aco007752
- Aco010575
- Aco020735
- Aco008675
- Aco009228
- Aco009887
- Aco009480
- Aco000133
- Aco022705
- LOC109713113 (MOB kinase activator-like 1A)
- Aco012272
- LOC109714982 (serine/threonine-protein kinase svkA)

Multi-process regulation > ppGpp (hyperphosphorylated guanylate) signalling (6):
LOC109709034, Aco025392, Aco019017, LOC109714033, Aco031104, Aco002483

Multi-process regulation > Programmed Cell Death (PCD) system (28):
Aco002397, Aco003618, Aco005061, Aco005776, Aco005846, Aco006031, Aco006157, Aco007447, Aco009559, Aco012543, Aco013521, Aco016275, Aco018520, Aco019056, Aco022928, Aco023411, Aco026572, LOC109708142, LOC109712405, LOC109712926, LOC109714959, LOC109722376, LOC109722782, LOC109725490, LOC109726159,
LOC109727486, LOC109728357, LOC109728486

Multi-process regulation > SnRK1-kinase regulatory system (37):
- Aco006820
- Aco001183
- Aco007281
- LOC109726674 (SNF1-related protein kinase regulatory subunit gamma-1-like)
- LOC109713691 (uncharacterized LOC109713691)
- Aco001549
- Aco001734
- Aco012931
- Aco008803
- Aco009876
- Aco024571
- LOC109708873 (SNF1-related protein kinase catalytic subunit alpha KIN10-like)
- Aco006649
- LOC109719572 (uncharacterized LOC109719572)
- Aco007169
- LOC109717641 (SNF1-related protein kinase regulatory subunit gamma-1-like)
- Aco005906
- LOC109721875 (protein MARD1-like)
- LOC109713752 (uncharacterized LOC109713752)
- Aco010202
- Aco017791
- LOC109709545 (SNF1-related protein kinase regulatory subunit beta-1-like)
- LOC109709047 (sucrose nonfermenting 4-like protein)
- LOC109717840 (uncharacterized LOC109717840)
- LOC109727440 (uncharacterized LOC109727440)
- LOC109720972 (SNF1-related protein kinase regulatory subunit beta-2)
- Aco029137
- Aco010407
- LOC109716663 (uncharacterized LOC109716663)
- LOC109706927 (uncharacterized LOC109706927)
- LOC109721449 (protein MARD1-like)
- Aco011636
- Aco023419
- LOC109725298 (transcription factor Sp8-like)
- LOC109719396 (uncharacterized LOC109719396)
- Aco019258
- LOC109719179 (protein MARD1-like)

Multi-process regulation > Rop-GTPase regulatory system (55):
Aco013099, Aco023287, LOC109714530, LOC109725668, LOC109714192, Aco009355, LOC109708033, LOC109725437, LOC109710643, Aco018813, Aco012020, Aco006978, LOC109713119, LOC109711553, LOC109716966, Aco017048, Aco006512, Aco004481, LOC109729003, Aco008537, Aco014870, Aco014135, LOC109725620, Aco009629, Aco008961,
LOC109708442, Aco023432, Aco004179, LOC109727967, LOC109712338, Aco014500, Aco012369, Aco018791, Aco007420, Aco001408, LOC109723388, Aco021366, Aco008652, LOC109709498, Aco002235, Aco003830, Aco013435, Aco019888, Aco013070, Aco011024, LOC109711749, Aco006952, Aco006634, LOC109719998, LOC109715489,
LOC109728072, Aco004417, Aco015418, Aco021652, Aco019540

Multi-process regulation > phosphatidylinositol and inositol phosphate system (64):
- Aco013326
- Aco029236
- LOC109728898 (phosphatidylinositol 4-kinase gamma 5-like)
- LOC109715880 (inositol-tetrakisphosphate 1-kinase 1-like)
- LOC109710202 (type I inositol polyphosphate 5-phosphatase 13-like)
- Aco028550
- Aco009829
- LOC109707014 (inositol-tetrakisphosphate 1-kinase 5-like)
- Aco029503
- LOC109721343 (inositol-3-phosphate synthase)
- Aco019579
- Aco011047
- LOC109704018 (type I inositol polyphosphate 5-phosphatase 5-like)
- Aco006853
- Aco000274
- LOC109716112 (phosphatidylinositol 4-kinase gamma 4-like)
- Aco002454
- Aco010770
- Aco004390
- LOC109722676 (phosphatidylinositol 4-kinase beta 1-like)
- Aco019900
- Aco017780
- LOC109719175 (phosphatidylinositol 4-phosphate 5-kinase 6-like)
- LOC109722959 (SAL1 phosphatase)
- LOC109711854 (1-phosphatidylinositol-3-phosphate 5-kinase FAB1B)
- LOC109725415 (type IV inositol polyphosphate 5-phosphatase 9-like)
- Aco007042
- Aco019825
- Aco024368
- Aco011288
- LOC109719793 (type I inositol polyphosphate 5-phosphatase 10-like)
- Aco024739
- Aco007168
- Aco015881
- Aco018424
- Aco012778
- Aco009697
- Aco011951
- Aco007453
- Aco026657
- Aco013210
- LOC109728772 (putative 1-phosphatidylinositol-3-phosphate 5-kinase FAB1C)
- Aco003991
- Aco006612
- Aco004259
- Aco005695
- Aco004768
- Aco010970
- Aco029318
- Aco001565
- LOC109709297 (phosphatidylinositol 4-kinase gamma 4-like)
- LOC109719984 (phosphatidylinositol 4-phosphate 5-kinase 6-like)
- LOC109721118 (type IV inositol polyphosphate 5-phosphatase 9)
- LOC109713505 (type I inositol polyphosphate 5-phosphatase 4-like)
- Aco008581
- Aco011249
- Aco010861
- Aco004813
- LOC109711024 (putative 1-phosphatidylinositol-3-phosphate 5-kinase FAB1D)
- Aco005843
- Aco028088
- LOC109718369 (1-phosphatidylinositol-3-phosphate 5-kinase FAB1B-like)
- LOC109716706 (inositol-pentakisphosphate 2-kinase IPK1)
- LOC109724119 (phosphoinositide phospholipase C 2-like)

Multi-process regulation > pyrophosphate homeostasis (12):
LOC109716385, Aco010968, LOC109727902, Aco025857, Aco018238, LOC109708882, LOC109711604, LOC109720589, LOC109725710, LOC109715719, Aco004154, LOC109725061

Multi-process regulation > calcium-dependent signalling (85):
- Aco000216
- Aco001732
- Aco002197
- Aco002215
- Aco002366
- Aco003936
- Aco004005
- Aco004323
- Aco005877
- Aco006066
- Aco006265
- Aco006700
- Aco007047
- Aco007507
- Aco008201
- Aco008755
- Aco009035
- Aco009208
- Aco009460
- Aco009525
- Aco011513
- Aco011645
- Aco011911
- Aco012609
- Aco012888
- Aco014260
- Aco015003
- Aco015525
- Aco015708
- Aco017380
- Aco017451
- Aco019254
- Aco021653
- Aco022003
- Aco022369
- Aco024351
- Aco024403
- Aco028222
- Aco031379
- Aco031652
- LOC109703641 (polcalcin Phl p 7-like)
- LOC109705783 (CBL-interacting protein kinase 6-like)
- LOC109706658 (CBL-interacting protein kinase 16-like)
- LOC109708156 (calcium-dependent protein kinase 12)
- LOC109708292 (neo-calmodulin-like)
- LOC109708462 (probable calcium-binding protein CML27)
- LOC109708551 (CBL-interacting protein kinase 29-like)
- LOC109709018 (CBL-interacting protein kinase 31-like)
- LOC109710657 (calcineurin B-like protein 7)
- LOC109711233 (putative calcium-binding protein CML19)
- LOC109711375 (probable calcium-binding protein CML31)
- LOC109711636 (probable calcium-binding protein CML15)
- LOC109711750 (uncharacterized LOC109711750)
- LOC109711907 (calmodulin-beta-like)
- LOC109712578 (calcium-dependent protein kinase 10-like)
- LOC109713066 (neo-calmodulin-like)
- LOC109713108 (probable calcium-binding protein CML7)
- LOC109713392 (polcalcin Phl p 7-like)
- LOC109713824 (calcium-dependent protein kinase 29-like)
- LOC109713957 (uncharacterized LOC109713957)
- LOC109715480 (calcium-dependent protein kinase 20-like)
- LOC109715490 (calcium-dependent protein kinase 18-like)
- LOC109715678 (probable calcium-binding protein CML41)
- LOC109716466 (CBL-interacting serine/threonine-protein kinase 12-like)
- LOC109716556 (CBL-interacting protein kinase 5)
- LOC109717008 (probable calcium-binding protein CML14)
- LOC109717046 (calcineurin B-like protein 7)
- LOC109718637 (calmodulin-like)
- LOC109719061 (CBL-interacting protein kinase 32)
- LOC109719368 (CBL-interacting protein kinase 14-like)
- LOC109719609 (probable calcium-binding protein CML49)
- LOC109719643 (putative calcium-binding protein CML19)
- LOC109719830 (calcium and calcium/calmodulin-dependent serine/threonine-protein kinase-like)
- LOC109720607 (probable calcium-binding protein CML21)
- LOC109721507 (uncharacterized LOC109721507)
- LOC109721607 (calmodulin-like protein 8)
- LOC109723030 (calcium-dependent protein kinase 28-like)
- LOC109723304 (calcium-dependent protein kinase 29-like)
- LOC109724035 (CBL-interacting protein kinase 18-like)
- LOC109724418 (putative calcium-binding protein CML19)
- LOC109724851 (probable calcium-binding protein CML30)
- LOC109725724 (calcineurin B-like protein 3)
- LOC109726233 (calmodulin-like protein 3)
- LOC109727855 (calcium-dependent protein kinase 2-like)
- LOC109728802 (calcineurin B-like protein 3)

Multi-process regulation > PEB protein-dependent signalling (12):
Aco003470, Aco004692, Aco006026, Aco006778, Aco008070, Aco010683, Aco012712, Aco016718, Aco024617, LOC109710790, LOC109716060, LOC109717729

Multi-process regulation > G-protein-dependent signalling (13):
Aco003543, Aco003975, Aco004941, Aco015978, Aco019001, Aco028924, LOC109712045, LOC109712847, LOC109715410, LOC109715846, LOC109721454, LOC109721794, LOC109725807

Identifier: 27
Child terms with annotated genes: Multi-process regulation > circadian clock system (32); Multi-process regulation > TOR (Target Of Rapamycin) signalling (10); Multi-process regulation > UPR (Unfolded Protein Response) signalling (20); Multi-process regulation > RAM (Regulation of Ace2 and Morphogenesis) signalling (12); Multi-process regulation > ppGpp (hyperphosphorylated guanylate) signalling (6); Multi-process regulation > Programmed Cell Death (PCD) system (28); Multi-process regulation > SnRK1-kinase regulatory system (37); Multi-process regulation > Rop-GTPase regulatory system (55); Multi-process regulation > phosphatidylinositol and inositol phosphate system (64); Multi-process regulation > pyrophosphate homeostasis (12); Multi-process regulation > calcium-dependent signalling (85); Multi-process regulation > PEB protein-dependent signalling (12); Multi-process regulation > G-protein-dependent signalling (13)
